Organism: Crassaminicella thermophila. Proteins placed by automatic annotation (unreviewed entries).

Sub-pathway: L-asparagine from L-aspartate (ammonia route)
Step 1 of 1: aspartate--ammonia ligase (EC 6.3.1.1). Genes: asnA (FQB35_10215, A0A5C0SFK5)
  L-aspartate + NH4(+) + ATP = L-asparagine + AMP + diphosphate + H(+) [RHEA:11372]

Pathway: L-asparagine biosynthesis (amino-acid biosynthesis) in Crassaminicella thermophila.
